7,8-dihydroneopterin triphosphate biosynthesis in Lysobacter dokdonensis DS-58

Class: Cofactor biosynthesis. Proteins placed by automatic annotation (unreviewed entries).

Sub-pathway: 7,8-dihydroneopterin triphosphate from GTP
Step 1 of 1: GTP cyclohydrolase I (EC 3.5.4.16). Genes: folE (LF41_1352, A0A0A2WF18), folE (LF41_1339, A0A0A2WJ95), folE2 (LF41_1277, A0A0A2WLR0)
  GTP + H2O = 7,8-dihydroneopterin 3'-triphosphate + formate + H(+) [RHEA:17473]
